EMBL GEMs Bosea robiniae DSM 26672: Lipids
Organism: Bosea robiniae DSM 26672
5 reactions and 2 genes.
The model file names no subsystems; reactions are grouped by the subsystem or pathway that their identifiers have in BiGG, VMH, KEGG or MetaCyc, so a group may be only a fragment of its pathway.

- Acetyl-CoA + Decanoyl CoA ⇌ 3-Oxododecanoyl-CoA + CoA in the cytosol. Acetyl CoA C acyltransferase  decanoyl CoA (EC 2.3.1.16), no gene assigned.
- Acetyl-CoA + Dodecanoyl CoA n C120CoA ⇌ 3-Oxotetradecanoyl-CoA + CoA in the cytosol. Acetyl CoA C acyltransferase  dodecanoyl CoA, no gene assigned.
- O2 + 2 2-Methylbutanoyl-CoA → 2 H2O + 2 Trans-2-Methylbut-2-enoyl-CoA in the cytosol. Acyl CoA dehydrogenase  2 methylbutnoyl CoA (EC 1.3.99.2), encoded by WP_091856373.1.
- NAD+ + Decanoyl CoA ⇌ Trans-Dec-2-enoyl-CoA + H+ + NADH in the cytosol. Acyl CoA dehydrogenase  decanoyl CoA (EC 1.1.1, 1.3.99.3), encoded by WP_061965641.1 or WP_091856373.1.
- NAD+ + Dodecanoyl CoA n C120CoA ⇌ H+ + NADH + Trans Dodec 2 enoyl CoA in the cytosol. Acyl CoA dehydrogenase  dodecanoyl CoA, encoded by WP_061965641.1 or WP_091856373.1.

Genes: WP_091856373.1, WP_061965641.1